EMBL GEMs Aggregatibacter actinomycetemcomitans 624: Alanine and Aspartate Metabolism
Organism: Aggregatibacter actinomycetemcomitans 624
7 reactions and 6 genes.
The model file names no subsystems; reactions are grouped by the subsystem or pathway that their identifiers have in BiGG, VMH, KEGG or MetaCyc, so a group may be only a fragment of its pathway.

1. Alanine racemase (ALAR), EC 5.1.1.1
   L-Alanine <=> D-Alanine  (cytosol)
   Genes: alr [WP_005544553_1]

2. L-alanine transaminase (ALATA_L), EC 2.6.1.2
   2-Oxoglutarate + L-Alanine <=> L-Glutamate + Pyruvate  (cytosol)
   Genes: WP_005543708.1

3. Aspartate semialdehyde dehydrogenase  irreversible (ASADi), EC 1.2.1.11
   4-Phospho-L-aspartate + H+ + NADPH => L-Aspartate 4-semialdehyde + NADP+ + Phosphate  (cytosol)
   Genes: WP_005539165.1

4. L-asparaginase (ASNNpp), EC 3.5.1.38
   L-Asparagine + H2O => L-Aspartate + Ammonium  (periplasm)
   Genes: WP_005542467.1

5. L-asparaginase (ASNN), EC 3.5.1.38
   L-Asparagine + H2O => L-Aspartate + Ammonium  (cytosol)
   Genes: WP_005542467.1

6. Asparagine synthetase (ASNS2), EC 6.3.1.1
   L-Aspartate + ATP + Ammonium => AMP + L-Asparagine + H+ + Diphosphate  (cytosol)
   Genes: asnA [WP_005539460_1]

7. L-aspartase (ASPT), EC 4.3.1.1
   L-Aspartate => Fumarate + Ammonium  (cytosol)
   Genes: WP_005544378.1

Genes: alr, WP_005543708.1, WP_005539165.1, WP_005542467.1, asnA, WP_005544378.1